AGORA2 Bacteroides massiliensis B84634: Vitamin B12 metabolism
Organism: Bacteroides massiliensis B84634
13 reactions and 15 genes.

- ATP + Cobinamide + H+ <-> Adenosyl cobinamide + triphosphate(5-) in the cytosol. Cobinamide adenyltransferase (EC 2.5.1.17), encoded by g.29559.CDS.2993 or g.29559.CDS.3676.
- Adenosyl cobinamide + ATP -> Adenosyl cobinamide phosphate + ADP + H+ in the cytosol. Adenosyl cobinamide kinase (EC 2.7.1.156), encoded by g.29559.CDS.780.
- Adenosyl cobinamide phosphate + GTP + H+ -> Adenosine-GDP-cobinamide + Diphosphate in the cytosol. Adenosyl cobinamide phosphate guanyltransferase (EC 2.7.1.156), encoded by 1121098.4.1524_35.peg.
- Adenosine-GDP-cobinamide + N1-(alpha-D-ribosyl)-5,6-dimethylbenzimidazole -> Adenosylcobalamin + GMP + H+ in the cytosol. Adenosylcobalamin 5-phosphate synthase (EC 3.1.3.73), encoded by 1121098.4.1522_37.peg.
- Adenosyl cobinamide + GTP -> Adenosyl cobinamide phosphate + GDP + H+ in the cytosol. Adenosyl cobinamide kinase (GTP) (EC 2.7.1.156), encoded by g.29559.CDS.780.
- 2 ATP + Cobyrinate + 2 L-glutamine + H2O -> 2 ADP + Cob(II)yrinate a,c diamide + 2 L-glutamate + H+ + Diphosphate in the cytosol. Cob(II)yrinate a,c-diamide synthase (glutamine-hydrolysing) (EC 6.3.1.-), encoded by 1121098.4.1517_27.peg.
- 2 Cob(II)yrinate a,c diamide + NADH -> 2 Cob(I)yrinate a,c diamide + H+ + NAD+ in the cytosol. cob(II)yrinic acid a,c-diamide reductase (EC 1.16.8.1), encoded by 1121098.3.peg.2702 or 1121098.3.peg.3577.
- ATP + Cob(I)yrinate a,c diamide + H+ -> Adenosyl cobyrinate diamide + triphosphate(5-) in the cytosol. cob(I)yrinic acid a,c-diamide adenosyltransferase (EC 2.5.1.17), encoded by 1121098.4.1880_31.peg or 1121098.4.2565_29.peg.
- Adenosyl cobyrinate diamide + 4 ATP + 4 L-glutamine + 4 H2O -> adenosyl-cobyric acid + 4 ADP + 4 L-glutamate + 4 H+ + 4 phosphate in the cytosol. adenosylcobyric acid synthase (glutamine-hydrolysing) (EC 6.3.5.10), encoded by 1121098.4.1518.peg.
- adenosyl-cobyric acid + D-1-Aminopropan-2-ol O-phosphate + ATP -> Adenosyl cobinamide phosphate + ADP + H+ + phosphate in the cytosol. adenosylcobinamide-phosphate synthase (EC 6.3.1.10), encoded by 1121098.4.1520_33.peg.
- 2 ATP + 2 L-glutamine + H2O + Hydrogenobyrinate -> 2 ADP + 2 L-glutamate + H+ + Hydrogenobyrinate a,c diamide + Diphosphate in the cytosol. Hydrogenobyrinate  <=> Hydrogenobyrinate a,c diamide (EC 6.3.5.9, 6.3.5.11), encoded by 1121098.4.1517_27.peg.
- N1-(5-Phospho-alpha-D-ribosyl)-5,6-dimethylbenzimidazole + H2O -> phosphate + N1-(alpha-D-ribosyl)-5,6-dimethylbenzimidazole in the cytosol. alpha-ribazole 5-phosphate phosphatase (EC 3.1.3.-), encoded by g.29559.CDS.16 or g.29559.CDS.515.
- H+ + L-Threonine O-3-phosphate -> D-1-Aminopropan-2-ol O-phosphate + CO2 in the cytosol. threonine-phosphate decarboxylase (EC 4.1.1.81), encoded by 1121098.4.1519.peg.